# Predicted complex LHX3-RNASE1-TSKS-ZNF214
Organism: Homo sapiens
Complex Portal accession: CPX-19123

Components:
- RNASE1 (Ribonuclease pancreatic, UniProt P07998)
- LHX3 (LIM/homeobox protein Lhx3, UniProt Q9UBR4)
- TSKS (Testis-specific serine kinase substrate, UniProt Q9UJT2)
- ZNF214 (Zinc finger protein 214, UniProt Q9UL59)

hu.MAP: huMAP3_06128.1
Evidence: machine learning method evidence used in automatic assertion (ECO:0008004)